Erythritol degradation in Paracoccus methylarcula

Class: Carbohydrate metabolism. Proteins placed by automatic annotation (unreviewed entries).

Member: L-erythrulose-1-phosphate isomerase (EC 5.3.1.33). Genes: tpiA (A7A09_014940, A0A3R7LJA0), A7A09_014400 (A0A422QV18)
  L-erythrulose 1-phosphate = D-erythrulose 4-phosphate [RHEA:49588]
